Valine, leucine and isoleucine biosynthesis - Thermosulfurimonas marina
KEGG pathway tmai00290
Organism: Thermosulfurimonas marina (Prokaryotes > Bacteria > Thermodesulfobacteriota > Thermosulfurimonas)
Genes are placed on KEGG's reference pathway by orthology. The organism may not use every step.
Class: Metabolism > Amino acid metabolism

## Valine/isoleucine biosynthesis, pyruvate => valine / 2-oxobutanoate => isoleucine (module M00019, complete in this genome)
1. Pyruvate => (S)-2-Acetolactate. (S)-2-Acetolactate + CO2 <=> 2 Pyruvate (R00226, EC 2.2.1.6). Catalysed by acetolactate synthase I/II/III large subunit: ilvB (FVE67_07945); acetolactate synthase I/III small subunit: ilvN (FVE67_07940).
2. (S)-2-Acetolactate <=> 3-Hydroxy-3-methyl-2-oxobutanoic acid (R05071, EC 1.1.1.86). Catalysed by ketol-acid reductoisomerase: ilvC (FVE67_03250).
3. 3-Hydroxy-3-methyl-2-oxobutanoic acid <=> (R)-2,3-Dihydroxy-3-methylbutanoate. (R)-2,3-Dihydroxy-3-methylbutanoate + NADP+ <=> 3-Hydroxy-3-methyl-2-oxobutanoic acid + NADPH + H+ (R04440, EC 1.1.1.86). Catalysed by ketol-acid reductoisomerase: ilvC.
  Alternative to steps 2-3: (S)-2-Acetolactate => (R)-2,3-Dihydroxy-3-methylbutanoate. (R)-2,3-Dihydroxy-3-methylbutanoate + NADP+ <=> (S)-2-Acetolactate + NADPH + H+ (R04439, EC 1.1.1.86). Catalysed by ketol-acid reductoisomerase: ilvC.
4. (R)-2,3-Dihydroxy-3-methylbutanoate => 3-Methyl-2-oxobutanoic acid. (R)-2,3-Dihydroxy-3-methylbutanoate <=> 3-Methyl-2-oxobutanoic acid + H2O (R04441, EC 4.2.1.9). Catalysed by dihydroxy-acid dehydratase: ilvD (FVE67_07520).
5. 3-Methyl-2-oxobutanoic acid => L-Valine. L-Valine + 2-Oxoglutarate <=> 3-Methyl-2-oxobutanoic acid + L-Glutamate (R01214, EC 2.6.1.42). Catalysed by branched-chain amino acid aminotransferase: FVE67_04135.
6. New starting compound: 2-Oxobutanoate => (S)-2-Aceto-2-hydroxybutanoate. Pyruvate + 2-Oxobutanoate <=> (S)-2-Aceto-2-hydroxybutanoate + CO2 (R08648, EC 2.2.1.6). Catalysed by acetolactate synthase I/II/III large subunit: ilvB; acetolactate synthase I/III small subunit: ilvN.
7. (S)-2-Aceto-2-hydroxybutanoate <=> (R)-3-Hydroxy-3-methyl-2-oxopentanoate (R05069, EC 1.1.1.86). Catalysed by ketol-acid reductoisomerase: ilvC.
8. (R)-3-Hydroxy-3-methyl-2-oxopentanoate <=> (R)-2,3-Dihydroxy-3-methylpentanoate. (R)-2,3-Dihydroxy-3-methylpentanoate + NADP+ <=> (R)-3-Hydroxy-3-methyl-2-oxopentanoate + NADPH + H+ (R05068, EC 1.1.1.86). Catalysed by ketol-acid reductoisomerase: ilvC.
9. (R)-2,3-Dihydroxy-3-methylpentanoate => (S)-3-Methyl-2-oxopentanoic acid. (R)-2,3-Dihydroxy-3-methylpentanoate <=> (S)-3-Methyl-2-oxopentanoic acid + H2O (R05070, EC 4.2.1.9). Catalysed by dihydroxy-acid dehydratase: ilvD.
10. (S)-3-Methyl-2-oxopentanoic acid => L-Isoleucine. L-Isoleucine + 2-Oxoglutarate <=> (S)-3-Methyl-2-oxopentanoic acid + L-Glutamate (R02199, EC 2.6.1.42). Catalysed by branched-chain amino acid aminotransferase: FVE67_04135.

## Leucine biosynthesis, 2-oxoisovalerate => 2-oxoisocaproate (module M00432, complete in this genome)
1. 3-Methyl-2-oxobutanoic acid + Acetyl-CoA => alpha-Isopropylmalate. alpha-Isopropylmalate + CoA <=> Acetyl-CoA + 3-Methyl-2-oxobutanoic acid + H2O (R01213, EC 2.3.3.13). Catalysed by 2-isopropylmalate synthase: FVE67_03245, FVE67_04915.
2. alpha-Isopropylmalate <=> (2R,3S)-3-Isopropylmalate. alpha-Isopropylmalate <=> 2-Isopropylmaleate + H2O (R03968, EC 4.2.1.33). Catalysed by 3-isopropylmalate/(R)-2-methylmalate dehydratase large subunit: leuC (FVE67_04455); 3-isopropylmalate/(R)-2-methylmalate dehydratase small subunit: leuD (FVE67_04460). Then: (2R,3S)-3-Isopropylmalate <=> 2-Isopropylmaleate + H2O (R04001, EC 4.2.1.33). Catalysed by 3-isopropylmalate/(R)-2-methylmalate dehydratase large subunit: leuC; 3-isopropylmalate/(R)-2-methylmalate dehydratase small subunit: leuD.
3. (2R,3S)-3-Isopropylmalate => 4-Methyl-2-oxopentanoate. (2R,3S)-3-Isopropylmalate + NAD+ <=> (2S)-2-Isopropyl-3-oxosuccinate + NADH + H+ (R04426, EC 1.1.1.85). Catalysed by 3-isopropylmalate dehydrogenase: FVE67_00940. Then: 4-Methyl-2-oxopentanoate + CO2 <=> (2S)-2-Isopropyl-3-oxosuccinate (R01652). Non-enzymatic.

## Isoleucine biosynthesis, pyruvate => 2-oxobutanoate (module M00535, partly present)
1. Pyruvate => (R)-2-Methylmalate. Reaction R07399. No gene is listed for this step.
2. (R)-2-Methylmalate => 2-Methylmaleate. (R)-2-Methylmalate <=> 2-Methylmaleate + H2O (R03896, EC 4.2.1.35). Catalysed by 3-isopropylmalate/(R)-2-methylmalate dehydratase large subunit: leuC; 3-isopropylmalate/(R)-2-methylmalate dehydratase small subunit: leuD.
3. 2-Methylmaleate => D-erythro-3-Methylmalate. 2-Methylmaleate + H2O <=> D-erythro-3-Methylmalate (R03898, EC 4.2.1.35). Catalysed by 3-isopropylmalate/(R)-2-methylmalate dehydratase large subunit: leuC; 3-isopropylmalate/(R)-2-methylmalate dehydratase small subunit: leuD.
4. D-erythro-3-Methylmalate => 2-Oxobutanoate. 2-Oxobutanoate + CO2 + NADH + H+ <=> D-erythro-3-Methylmalate + NAD+ (R00994, EC 1.1.1.85). Catalysed by 3-isopropylmalate dehydrogenase: FVE67_00940.

## Further reactions
  3-Methyl-2-oxobutanoic acid <=> L-Valine. L-Valine + Pyruvate <=> 3-Methyl-2-oxobutanoic acid + L-Alanine (R01215, EC 2.6.1.66). Catalysed by alanine-synthesizing transaminase: FVE67_02840.
  L-Leucine <=> 4-Methyl-2-oxopentanoate. L-Leucine + 2-Oxoglutarate <=> 4-Methyl-2-oxopentanoate + L-Glutamate (R01090, EC 2.6.1.42). Catalysed by branched-chain amino acid aminotransferase: FVE67_04135.

## Compounds on the reference map, across all species
Pyruvate; Acetyl-CoA; 2-Oxobutanoate; L-Leucine; 3-Methyl-2-oxobutanoic acid; L-Valine; L-Threonine; 4-Methyl-2-oxopentanoate; L-Isoleucine; (S)-3-Methyl-2-oxopentanoic acid; 2-Methylmaleate; alpha-Isopropylmalate; (R)-2-Methylmalate; 2-Isopropylmaleate; 3-Hydroxy-3-methyl-2-oxobutanoic acid; (2S)-2-Isopropyl-3-oxosuccinate; (R)-2,3-Dihydroxy-3-methylbutanoate; (2R,3S)-3-Isopropylmalate; (S)-2-Aceto-2-hydroxybutanoate; (R)-2,3-Dihydroxy-3-methylpentanoate; (S)-2-Acetolactate; D-erythro-3-Methylmalate; (R)-3-Hydroxy-3-methyl-2-oxopentanoate

## Modules complete in this genome
  Valine/isoleucine biosynthesis, pyruvate => valine / 2-oxobutanoate => isoleucine (M00019)
  Leucine biosynthesis, 2-oxoisovalerate => 2-oxoisocaproate (M00432)

## Related pathways
  Glycine, serine and threonine metabolism; Valine, leucine and isoleucine degradation; Pyruvate metabolism
